Organism: Zafaria cholistanensis. Proteins placed by automatic annotation (unreviewed entries).

Member: phosphoenolpyruvate carboxykinase (GTP) (EC 4.1.1.32). Genes: pckG (NCCP1664_13300, A0A5A7NPL4)
  oxaloacetate + GTP = phosphoenolpyruvate + GDP + CO2 [RHEA:10388]
Member: fructose-bisphosphatase (EC 3.1.3.11). Genes: NCCP1664_23440 (A0A5A7NT01)
  beta-D-fructose 1,6-bisphosphate + H2O = beta-D-fructose 6-phosphate + phosphate [RHEA:11064]
Member: pyruvate, water dikinase (EC 2.7.9.2). Genes: ppsA (NCCP1664_15190, A0A5A7NQ82), NCCP1664_19460 (A0A5A7NRL3)
  pyruvate + ATP + H2O = phosphoenolpyruvate + AMP + phosphate + 2 H(+) [RHEA:11364]
Member: triose-phosphate isomerase (EC 5.3.1.1). Genes: tpiA (NCCP1664_19030, A0A5A7NU76)
  D-glyceraldehyde 3-phosphate = dihydroxyacetone phosphate [RHEA:18585]

Pathway: gluconeogenesis (carbohydrate biosynthesis) in Zafaria cholistanensis.
